Regulon: PH01000517G0290 targets
Species: Phyllostachys heterocycla
Database: PlantRegMap
Method: promoter scan with the factor's binding motif, no further support

Genes with the motif in their promoter (401):
PH01001108G0340 PH01001274G0440 PH01000264G0320 PH01000901G0580 PH01002126G0250 PH01002582G0150 PH01002326G0350 PH01000049G0060 PH01000716G0830 PH01002024G0320 PH01001221G0130 PH01000642G0530 PH01000206G0240 PH01002495G0070 PH01002983G0240 PH01001488G0350 PH01000812G0550 PH01002530G0230 PH01001374G0460 PH01002013G0170 PH01003332G0230 PH01000827G0330 PH01000980G0540 PH01000061G0600 PH01003110G0170
PH01001463G0090 PH01000915G0320 PH01000810G0690 PH01000795G0110 PH01000041G1710 PH01000329G0850 PH01000248G0210 PH01007058G0060 PH01001171G0230 PH01000109G0070 PH01002618G0050 PH01002570G0180 PH01000429G0230 PH01001480G0190 PH01001243G0540 PH01000080G0750 PH01001858G0260 PH01002058G0170 PH01000339G0150 PH01001919G0170 PH01000467G0650 PH01000249G0140 PH01002176G0130 PH01000114G0950 PH01000647G0230
PH01000758G0450 PH01000699G0390 PH01000014G0030 PH01000057G1570 PH01000551G0630 PH01000036G0130 PH01002243G0270 PH01005393G0090 PH01000080G1410 PH01000936G0380 PH01001415G0110 PH01000763G0060 PH01002649G0190 PH01000038G1730 PH01006330G0060 PH01000952G0060 PH01001085G0160 PH01000417G0100 PH01002374G0260 PH01000968G0240 PH01001679G0150 PH01000216G0800 PH01005544G0050 PH01003181G0130 PH01028464G0010
PH01000019G2110 PH01000255G1250 PH01000868G0050 PH01003606G0260 PH01002630G0010 PH01000233G0680 PH01005398G0070 PH01003226G0060 PH01000194G0130 PH01000087G0120 PH01001887G0180 PH01003871G0070 PH01001294G0310 PH01000134G0740 PH01003906G0130 PH01000341G0810 PH01000880G0230 PH01002183G0260 PH01002152G0020 PH01000487G0060 PH01001447G0480 PH01000001G0390 PH01001995G0120 PH01001117G0100 PH01003073G0030
PH01000112G0590 PH01001785G0160 PH01000396G0230 PH01001384G0110 PH01001209G0460 PH01001086G0240 PH01001639G0310 PH01000953G0490 PH01000028G0610 PH01000223G0420 PH01002118G0220 PH01000378G0940 PH01001441G0030 PH01005277G0090 PH01000845G0450 PH01000450G0700 PH01000823G0020 PH01003662G0030 PH01000432G0330 PH01000061G0850 PH01005135G0090 PH01000417G0610 PH01006347G0010 PH01000363G0160 PH01000838G0200
PH01002699G0040 PH01006618G0010 PH01000921G0360 PH01000056G1530 PH01000510G0080 PH01001841G0250 PH01000958G0210 PH01001445G0360 PH01000495G0210 PH01000997G0500 PH01000134G0600 PH01003179G0070 PH01004295G0010 PH01005780G0040 PH01000259G0280 PH01000253G0210 PH01000038G0820 PH01000186G1180 PH01001030G0130 PH01001792G0180 PH01000481G0910 PH01000263G0980 PH01000518G0240 PH01003762G0120 PH01000316G0910
PH01003431G0250 PH01002457G0030 PH01001359G0120 PH01007032G0010 PH01000582G0700 PH01000969G0230 PH01000556G0120 PH01000210G1060 PH01002844G0060 PH01007485G0020 PH01001777G0290 PH01000377G0450 PH01000704G0390 PH01001115G0660 PH01000776G0280 PH01000915G0770 PH01003039G0010 PH01002609G0130 PH01000674G0410 PH01003628G0170 PH01000289G0950 PH01001108G0350 PH01000279G0930 PH01002645G0220 PH01001182G0450
PH01000467G0640 PH01000265G0020 PH01000724G0610 PH01000155G1170 PH01000432G0670 PH01000392G1020 PH01001498G0440 PH01000614G0640 PH01003602G0130 PH01002197G0180 PH01000046G1870 PH01002135G0360 PH01001008G0250 PH01000080G1220 PH01001857G0220 PH01001359G0300 PH01000286G0870 PH01000052G1660 PH01001006G0410 PH01001828G0140 PH01000565G0360 PH01000474G0210 PH01008007G0010 PH01002250G0250 PH01002656G0180
PH01000558G0490 PH01001006G0450 PH01005771G0070 PH01000407G0300 PH01001222G0140 PH01003106G0200 PH01000123G0150 PH01000112G1060 PH01000143G1620 PH01000040G1350 PH01004106G0180 PH01000894G0740 PH01000134G0820 PH01001058G0600 PH01001980G0030 PH01000908G0540 PH01002125G0040 PH01000183G1090 PH01002472G0200 PH01000052G1300 PH01000947G0420 PH01000640G0540 PH01000040G1720 PH01000003G3570 PH01003084G0120
PH01000789G0740 PH01000993G0340 PH01002398G0060 PH01000262G0280 PH01000580G0660 PH01006219G0020 PH01001489G0370 PH01003594G0020 PH01001292G0040 PH01000295G0370 PH01007287G0040 PH01005266G0050 PH01000397G0970 PH01000133G1330 PH01000498G0070 PH01002320G0310 PH01000182G0010 PH01000693G0160 PH01001426G0440 PH01003475G0140 PH01002968G0150 PH01003485G0070 PH01000216G0660 PH01001183G0280 PH01000956G0230
PH01001996G0370 PH01001104G0340 PH01000303G0900 PH01000836G0440 PH01000930G0400 PH01001649G0250 PH01002016G0160 PH01001032G0080 PH01004811G0070 PH01001238G0230 PH01163840G0010 PH01000510G0070 PH01001512G0230 PH01001015G0160 PH01001100G0250 PH01000026G0280 PH01001203G0400 PH01003064G0170 PH01000701G0290 PH01000171G1160 PH01002882G0100 PH01000181G1390 PH01000000G3540 PH01000026G1810 PH01000010G0460
PH01000607G0360 PH01003968G0010 PH01002957G0080 PH01000837G0360 PH01000914G0560 PH01000194G0150 PH01002719G0020 PH01003719G0190 PH01000294G0750 PH01002082G0110 PH01003362G0160 PH01001989G0370 PH01000371G0770 PH01000436G0140 PH01000001G3420 PH01001251G0540 PH01002178G0200 PH01001238G0300 PH01000020G0360 PH01002183G0030 PH01003834G0160 PH01000968G0250 PH01000086G1530 PH01001110G0330 PH01002785G0080
PH01000013G1480 PH01000487G0320 PH01000958G0490 PH01000157G0140 PH01000383G0800 PH01000883G0110 PH01001789G0410 PH01001466G0130 PH01001229G0220 PH01001639G0320 PH01000014G2340 PH01002634G0030 PH01000544G0520 PH01006489G0020 PH01000059G0270 PH01001437G0080 PH01002577G0260 PH01001713G0090 PH01001678G0410 PH01000873G0140 PH01000786G0430 PH01003768G0080 PH01001522G0140 PH01000028G0900 PH01000073G0750
PH01005629G0090 PH01002187G0040 PH01000049G0290 PH01000152G0680 PH01002669G0030 PH01000005G4070 PH01001624G0310 PH01000206G0390 PH01006038G0020 PH01000040G0610 PH01000218G0510 PH01000113G1310 PH01002371G0300 PH01000985G0220 PH01001502G0320 PH01000737G0140 PH01000168G0230 PH01001149G0270 PH01000227G0920 PH01000558G0040 PH01000011G0550 PH01000110G1230 PH01001275G0360 PH01000421G0420 PH01004169G0040
PH01000021G0800 PH01000010G2810 PH01001090G0120 PH01004310G0010 PH01000129G1320 PH01003370G0060 PH01001779G0350 PH01000029G1150 PH01000217G0510 PH01001400G0130 PH01001512G0140 PH01003215G0050 PH01001318G0480 PH01006816G0030 PH01002677G0070 PH01000545G0900 PH01001181G0100 PH01000201G0710 PH01000186G1270 PH01000060G0860 PH01004034G0090 PH01000204G0780 PH01000574G0140 PH01000170G0340 PH01003213G0220
PH01001521G0170 PH01000237G0030 PH01001063G0170 PH01006307G0050 PH01001450G0180 PH01000370G0930 PH01001678G0280 PH01001113G0130 PH01001016G0170 PH01002635G0010 PH01000063G1940 PH01001050G0490 PH01001220G0470 PH01001117G0180 PH01002934G0080 PH01000052G0290 PH01000245G0940 PH01001063G0030 PH01000477G0740 PH01004339G0030 PH01002648G0060 PH01001421G0330 PH01003818G0120 PH01001211G0190 PH01000279G0640
PH01000619G0010
